Organism: Spirodela polyrhiza
Source: MapMan bin assignment (PLAZA 5.0)

Genes assigned to this bin (1):
- Spipo14G0036900

MapMan bin: RNA biosynthesis > RNA polymerase II-dependent transcription > transcription elongation > ELONGATOR transcription elongation complex > associated regulatory component DRL1
Identifier: 15.3.5.2.7
Parent bin: RNA biosynthesis > RNA polymerase II-dependent transcription > transcription elongation > ELONGATOR transcription elongation complex
